Molybdopterin biosynthesis in Novibacillus thermophilus SG-1

Genome GCF_002005165.1 (Bacilli); 11 of 12 orthologous groups present.

- ModA, ABC-type molybdate transport system, periplasmic component (COG0725): B0W44_RS13825 (WP_228441176.1, 273 aa)
- ModB, ABC-type molybdate transport system, permease component (COG4149): B0W44_RS13830 (WP_077721411.1, 209 aa)
- MoaA, GTP 3',8-cyclase MoaA (COG2896; EC 4.1.99.22): B0W44_RS10585 (WP_077720008.1, 340 aa)
- MoaC, Molybdenum cofactor biosynthesis enzyme MoaC (COG0315; EC 4.6.1.17): B0W44_RS13885 (WP_077720546.1, 161 aa)
- MoaE, Molybdopterin synthase catalytic subunit MoaE (COG0314; EC 2.8.1.12): B0W44_RS13905 (WP_077720549.1, 158 aa)
- MoaD, Molybdopterin synthase sulfur carrier subunit MoaD (COG1977; EC 2.8.1.12): B0W44_RS13910 (WP_077720550.1, 80 aa)
- MobA, Molybdopterin-guanine dinucleotide biosynthesis protein A (COG0746; EC 2.7.7.77): B0W44_RS13820 (WP_077720538.1, 205 aa)
- MobB, Molybdopterin-guanine dinucleotide biosynthesis adapter protein (COG1763): B0W44_RS13900 (WP_228441182.1, 168 aa)
- ThiF, Molybdopterin biosynthesis adenylyltransferase (COG0476; EC 2.7.7.80): B0W44_RS01870 (WP_077718527.1, 341 aa)
- MoeA, Molybdopterin Mo-transferase (COG0303; EC 2.10.1.1): B0W44_RS13895 (WP_077720548.1, 415 aa)
- MoaB, Molybdopterin adenylyltransferase MoaB/MogA (COG0521; EC 2.7.7.75): B0W44_RS13890 (WP_077720547.1, 173 aa)
Not found in this genome: ModC (COG4148)
